Cationic antimicrobial peptide (CAMP) resistance - Acinetobacter proteolyticus
KEGG pathway aprl01503
Organism: Acinetobacter proteolyticus (Prokaryotes > Bacteria > other Gammaproteobacteria > Acinetobacter)
Derived from the reference map by orthology, which does not show that the pathway is active here.
Only part of this genome's gene assignments is listed here.
Class: Human Diseases > Drug resistance: antimicrobial

Cationic antimicrobial peptides (CAMPs) play an important role in host defense against microbial infection and are key components of the innate immune response. These are found among all classes of life ranging from prokaryotes to humans. In addition to the natural peptides, thousands of synthetic variants have been produced. CAMPs weaken the integrity of the bacterial inner and outer membranes and subsequently kill bacterial cells. On the other hand, bacteria have developed a number of mechanisms against CAMPs. These resistance mechanisms include decreased affinity to CAMPs by substitution of anionic cell surface constituents with cationic molecules; biosynthesis and crosslinking of cell envelope components; external trapping mechanisms that bind or neutralize the CAMPs by direct secretion of proteins, or the release of CAMPs binding molecules from the host cell surface; membrane efflux pumps; and production of peptidases.

[Interactions and regulation (reference wiring, genes placed by orthology)]
- lpxA activates KDO2-lipid A.

[Genes]
- lpxA (PY247_17410): acyl-ACP--UDP-N-acetylglucosamine O-acyltransferase [K00677; EC 2.3.1.129]
- PY247_22490: N-acetylmuramoyl-L-alanine amidase [K01448; EC 3.5.1.28]
- PY247_05325: thiol:disulfide interchange protein DsbA\/DsbL [K03673; EC 1.8.4.15]
- PY247_23550: thiol:disulfide interchange protein DsbA\/DsbL [K03673; EC 1.8.4.15]
- PY247_01195: phosphoethanolamine--lipid A transferase [K03760; EC 2.7.8.43]
- PY247_19915: phosphoethanolamine--lipid A transferase [K03760; EC 2.7.8.43]
- PY247_05460: peptidylprolyl isomerase [K03767; EC 5.2.1.8]
- PY247_13310: Do family serine endopeptidase [K04771; EC 3.4.21.107]
